Transport, Outer Membrane Porin in Sinosporangium album CPCC 201354
Subsystem of EMBL GEMs Sinosporangium album CPCC 201354, a genome-scale metabolic model of Sinosporangium album CPCC 201354. It holds 51 reactions and 2 genes.
The model file names no subsystems; reactions are grouped by the subsystem or pathway that their identifiers have in BiGG, VMH, KEGG or MetaCyc, so a group may be only a fragment of its pathway.

1. Agmatine transport via diffusion (extracellular to periplasm) (AGMtex)
   Agmatine [extracellular space] <=> Agmatine [periplasm]

2. Alpha-ketoglutarate transport via diffusion (extracellular to periplasm) (AKGtex)
   2-Oxoglutarate [extracellular space] <=> 2-Oxoglutarate [periplasm]

3. Butanesulfonate transport via diffusion (extracellular to periplasm) (BUTSO3tex)
   Butanesulfonate [extracellular space] <=> Butanesulfonate [periplasm]

4. Cellobiose transport transport via diffusion extracellular to periplasm (CLBtex)
   Cellobiose [extracellular space] <=> Cellobiose [periplasm]
   Genes: WP_093168133.1 or WP_093168745.1

5. Cellobiose transport via permease (CLBtpp)
   Cellobiose [periplasm] => Cellobiose [cytosol]

6. CMP transport via diffusion (extracellular to periplasm) (CMPtex)
   CMP [extracellular space] <=> CMP [periplasm]

7. Cobalt (Co+2) transport via diffusion (extracellular to periplasm) (COBALT2tex)
   Co2+ [extracellular space] <=> Co2+ [periplasm]

8. Copper (Cu+1) transport via diffusion (extracellular to periplasm) (CUtex)
   Cu+ [extracellular space] <=> Cu+ [periplasm]

9. L-cysteine transport via diffusion (extracellular to periplasm) (CYStex)
   L-Cysteine [extracellular space] <=> L-Cysteine [periplasm]

10. DAMP transport via diffusion (extracellular to periplasm) (DAMPtex)
   DAMP [extracellular space] <=> DAMP [periplasm]

11. D-arabinose transport via diffusion (extracellular to periplasm) (DARBtex)
   D Arabinose [extracellular space] <=> D Arabinose [periplasm]
   Genes: WP_093168133.1 or WP_093168745.1

12. Decanoate transport via diffusion (extracellular to periplasm) (DCAtex)
   Decanoate (n-C10:0) [extracellular space] <=> Decanoate (n-C10:0) [periplasm]

13. DCMP transport via diffusion (extracellular to periplasm) (DCMPtex)
   DCMP [extracellular space] <=> DCMP [periplasm]

14. DGMP transport via diffusion (extracellular to periplasm) (DGMPtex)
   DGMP [extracellular space] <=> DGMP [periplasm]

15. Deoxyguanosine transport via diffusion (extracellular to periplasm) (DGSNtex)
   Deoxyguanosine [extracellular space] <=> Deoxyguanosine [periplasm]

16. Deoxyribose transport via diffusion extracellular to periplasm (DRIBtex)
   Deoxyribose [extracellular space] <=> Deoxyribose [periplasm]
   Genes: WP_093168133.1

17. DTMP transport via diffusion (extracellular to periplasm) (DTMPtex)
   DTMP [extracellular space] <=> DTMP [periplasm]

18. Ethanesulfonate transport via diffusion (extracellular to periplasm) (ETHSO3tex)
   Ethanesulfonate [extracellular space] <=> Ethanesulfonate [periplasm]

19. Iron (II) transport via diffusion (extracellular to periplasm) (FE2tex)
   Fe2+ [extracellular space] <=> Fe2+ [periplasm]

20. Formamide transport via diffusion extracellular to periplasm (FOAMtex)
   Formamide [extracellular space] <=> Formamide [periplasm]
   Genes: WP_093168133.1

21. D-fructose transport via diffusion (extracellular to periplasm) (FRUtex)
   D-Fructose [extracellular space] <=> D-Fructose [periplasm]

22. D-gluconate transport via diffusion (extracellular to periplasm) (GLCNtex)
   D-Gluconate [extracellular space] <=> D-Gluconate [periplasm]

23. Glucose transport via diffusion (extracellular to periplasm) (GLCtex)
   D-Glucose [extracellular space] <=> D-Glucose [periplasm]

24. L-glutamine transport via diffusion (extracellular to periplasm) (GLNtex)
   L-Glutamine [extracellular space] <=> L-Glutamine [periplasm]

25. GMP transport via diffusion (extracellular to periplasm) (GMPtex)
   GMP [extracellular space] <=> GMP [periplasm]

26. H2O transport via diffusion (extracellular to periplasm) (H2Otex)
   H2O [extracellular space] <=> H2O [periplasm]
   Genes: none (spontaneous)

27. 3-hydroxycinnamic acid transport via diffusion (extracellular to periplasm) (HCINNMtex)
   3-hydroxycinnamic acid [extracellular space] <=> 3-hydroxycinnamic acid [periplasm]

28. L-isoleucine transport via diffusion (extracellular to periplasm) (ILEtex)
   L-Isoleucine [extracellular space] <=> L-Isoleucine [periplasm]

29. IMP transport via diffusion (extracellular to periplasm) (IMPtex)
   IMP [extracellular space] <=> IMP [periplasm]

30. Isethionate transport via diffusion (extracellular to periplasm) (ISETACtex)
   Isethionic acid [extracellular space] <=> Isethionic acid [periplasm]

31. Potassium transport via diffusion (extracellular to periplasm) (Ktex)
   Potassium [extracellular space] <=> Potassium [periplasm]

32. L-leucine transport via diffusion (extracellular to periplasm) (LEUtex)
   L-Leucine [extracellular space] <=> L-Leucine [periplasm]

33. Melibiose transport via diffusion (extracellular to periplasm) (MELIBtex)
   Melibiose [extracellular space] <=> Melibiose [periplasm]

34. Methanesulfonate transport via diffusion (extracellular to periplasm) (MSO3tex)
   Methanesulfonate [extracellular space] <=> Methanesulfonate [periplasm]

35. Ammonia transport via diffusion (extracellular to periplasm) (NH4tex)
   Ammonium [extracellular space] <=> Ammonium [periplasm]
   Genes: none (spontaneous)

36. Oxaloacetate transport via diffusion extracellular to periplasm (OAAtex), EC 5.3.2.2
   Oxaloacetate [extracellular space] <=> Oxaloacetate [periplasm]
   Genes: WP_093168133.1

37. Octanoate transport via diffusion (extracellular to periplasm) (OCTAtex)
   Octanoate (n-C8:0) [extracellular space] <=> Octanoate (n-C8:0) [periplasm]

38. L-Prolinylglycine transport via diffusion (extracellular to periplasm) (PROGLYtex)
   L-Prolinylglycine [extracellular space] <=> L-Prolinylglycine [periplasm]

39. L-proline transport via diffusion (extracellular to periplasm) (PROtex)
   L-Proline [extracellular space] <=> L-Proline [periplasm]

40. Putrescine transport via diffusion (extracellular to periplasm) (PTRCtex)
   Putrescine [extracellular space] <=> Putrescine [periplasm]

41. Raffinose transport transport via diffusion extracellular to periplasm (RAFFtex)
   Raffinose [extracellular space] <=> Raffinose [periplasm]
   Genes: WP_093168133.1 or WP_093168745.1

42. Ribose transport via diffusion (extracellular to periplasm) (RIBtex)
   D-Ribose [extracellular space] <=> D-Ribose [periplasm]

43. Salicin transport transport via diffusion extracellular to periplasm (SALCNtex)
   Salicin [extracellular space] <=> Salicin [periplasm]
   Genes: WP_093168133.1 or WP_093168745.1

44. L-serine transport via diffusion (extracellular to periplasm) (SERtex)
   L-Serine [extracellular space] <=> L-Serine [periplasm]

45. Shikimate transport via diffusion (extracellular to periplasm) (SKMtex)
   Shikimate [extracellular space] <=> Shikimate [periplasm]

46. Sulfoaceate transport via diffusion (extracellular to periplasm) (SULFACtex)
   Sulfoacetate [extracellular space] <=> Sulfoacetate [periplasm]

47. D-tartrate transport via diffusion (extracellular to periplasm) (TARTRDtex)
   D-tartrate [extracellular space] <=> D-tartrate [periplasm]

48. Thymidine transport via diffusion (extracellular to periplasm) (THMDtex)
   Thymidine [extracellular space] <=> Thymidine [periplasm]

49. UMP transport via diffusion (extracellular to periplasm) (UMPtex)
   UMP [extracellular space] <=> UMP [periplasm]

50. L-valine transport via diffusion (extracellular to periplasm) (VALtex)
   L-Valine [extracellular space] <=> L-Valine [periplasm]

51. XMP transport via diffusion (extracellular to periplasm) (XMPtex)
   Xanthosine 5'-phosphate [extracellular space] <=> Xanthosine 5'-phosphate [periplasm]

Genes: WP_093168133.1, WP_093168745.1